Cofactor and Prosthetic Group Biosynthesis in Mycobacterium malmoense IP1130001
Subsystem of EMBL GEMs Mycobacterium malmoense IP1130001, a genome-scale metabolic model of Mycobacterium malmoense IP1130001. It holds 116 reactions and 107 genes.
The model file names no subsystems; reactions are grouped by the subsystem or pathway that their identifiers have in BiGG, VMH, KEGG or MetaCyc, so a group may be only a fragment of its pathway.

1. 4-amino-4-deoxychorismate synthase, EC 2.6.1.85
   Chorismate + L-Glutamine → 4-amino-4-deoxychorismate + L-Glutamate  (cytosol)
   Genes: WP_083008639.1 and WP_083011566.1

2. 4-aminobenzoate synthase, EC 4.1.3.38
   4-amino-4-deoxychorismate → 4-Aminobenzoate + H+ + Pyruvate  (cytosol)
   Genes: WP_071510628.1 or WP_083010826.1

3. Dihydropteroate synthase, EC 2.5.1.15
   4-Aminobenzoate + 6-hydroxymethyl-dihydropterin pyrophosphate → Dihydropteroate + Diphosphate  (cytosol)
   Genes: WP_071511836.1 or WP_083010239.1

4. Dihydrofolate synthase, EC 6.3.2.17
   ATP + Dihydropteroate + L-Glutamate → ADP + 7,8-Dihydrofolate + H+ + Phosphate  (cytosol)
   Genes: WP_083012762.1

5. Dihydrofolate reductase, EC 1.5.1.3
   7,8-Dihydrofolate + H+ + NADPH ⇌ NADP+ + 5,6,7,8-Tetrahydrofolate  (cytosol)
   Genes: WP_071509076.1

6. 1-deoxy-D-xylulose 5-phosphate synthase, EC 2.2.1.7
   Glyceraldehyde 3-phosphate + H+ + Pyruvate → CO2 + 1-deoxy-D-xylulose 5-phosphate  (cytosol)
   Genes: WP_071510850.1

7. 1-deoxy-D-xylulose reductoisomerase, EC 1.1.1.267
   1-deoxy-D-xylulose 5-phosphate + H+ + NADPH → 2-C-methyl-D-erythritol 4-phosphate + NADP+  (cytosol)
   Genes: WP_071510274.1

8. 2-C-methyl-D-erythritol 4-phosphate cytidylyltransferase, EC 2.7.7.60
   2-C-methyl-D-erythritol 4-phosphate + CTP + H+ → 4-(cytidine 5'-diphospho)-2-C-methyl-D-erythritol + Diphosphate  (cytosol)
   Genes: WP_071513082.1

9. 4-(cytidine 5'-diphospho)-2-C-methyl-D-erythritol kinase, EC 2.7.1.148
   4-(cytidine 5'-diphospho)-2-C-methyl-D-erythritol + ATP → 2-phospho-4-(cytidine 5'-diphospho)-2-C-methyl-D-erythritol + ADP + H+  (cytosol)
   Genes: WP_071512451.1

10. 2-C-methyl-D-erythritol 2,4-cyclodiphosphate synthase, EC 4.6.1.12
   2-phospho-4-(cytidine 5'-diphospho)-2-C-methyl-D-erythritol → 2-C-methyl-D-erythritol 2,4-cyclodiphosphate + CMP  (cytosol)
   Genes: WP_071513083.1

11. 2C-methyl-D-erythritol 2,4 cyclodiphosphate dehydratase
   2-C-methyl-D-erythritol 2,4-cyclodiphosphate + NADH → 1-hydroxy-2-methyl-2-(E)-butenyl 4-diphosphate + H2O + NAD+  (cytosol)
   Genes: WP_071510319.1

12. 1-hydroxy-2-methyl-2-(E)-butenyl 4-diphosphate reductase (dmpp), EC 1.17.1.2
   H+ + 1-hydroxy-2-methyl-2-(E)-butenyl 4-diphosphate + NADH → Dimethylallyl diphosphate + H2O + NAD+  (cytosol)
   Genes: WP_083011212.1 or WP_083012435.1

13. Dimethylallyltranstransferase, EC 2.5.1.1
   Dimethylallyl diphosphate + Isopentenyl diphosphate → Geranyl diphosphate + Diphosphate  (cytosol)
   Genes: WP_083012588.1

14. Geranyltranstransferase, EC 2.5.1.10
   Geranyl diphosphate + Isopentenyl diphosphate → Farnesyl diphosphate + Diphosphate  (cytosol)
   Genes: WP_083012355.1 or WP_083012588.1

15. Octaprenyl pyrophosphate synthase, EC 2.5.1.90
   Farnesyl diphosphate + 5 Isopentenyl diphosphate → All-trans-Octaprenyl diphosphate + 5 Diphosphate  (cytosol)
   Genes: WP_083011997.1 or WP_083012588.1

16. 1,4-dihydroxy-2-naphthoate octaprenyltransferase
   1,4-Dihydroxy-2-naphthoate + All-trans-Octaprenyl diphosphate → 2-Demethylmenaquinone 8 + CO2 + H+ + Diphosphate  (cytosol)
   Genes: WP_071511220.1

17. S-adenosylmethione:2-demethylmenaquinone methyltransferase
   2-Demethylmenaquinone 8 + S-Adenosyl-L-methionine → S-Adenosyl-L-homocysteine + H+ + Menaquinone 8  (cytosol)
   Genes: WP_071509555.1 or WP_071512747.1

18. 1,4-dihydroxy-2-naphthoate octaprenyltransferase, EC 2.5.1.74
   1,4-Dihydroxy-2-naphthoate + H+ + All-trans-Octaprenyl diphosphate → 2-Demethylmenaquinol 8 + CO2 + Diphosphate  (cytosol)
   Genes: WP_083009845.1

19. S-adenosylmethione:2-demthylmenaquinole methyltransferase (menaquinone 8), EC 2.1.1.163
   2-Demethylmenaquinol 8 + S-Adenosyl-L-methionine → S-Adenosyl-L-homocysteine + H+ + Menaquinol 8  (cytosol)
   Genes: WP_071512747.1 or WP_071512878.1 or WP_083010310.1

20. 1-hydroxy-2-methyl-2-(E)-butenyl 4-diphosphate reductase (ipdp), EC 1.17.1.2
   H+ + 1-hydroxy-2-methyl-2-(E)-butenyl 4-diphosphate + NADH → H2O + Isopentenyl diphosphate + NAD+  (cytosol)
   Genes: WP_083011212.1 or WP_083012435.1

21. Pyridoxine 5'-phosphate synthase
   1-deoxy-D-xylulose 5-phosphate + NAD+ + O-Phospho-4-hydroxy-L-threonine → CO2 + H+ + 2 H2O + NADH + Pyridoxine 5'-phosphate + Phosphate  (cytosol)

22. Pyridoxine 5'-phosphate oxidase, EC 1.4.3.5
   O2 + Pyridoxine 5'-phosphate → Hydrogen peroxide + Pyridoxal 5'-phosphate  (cytosol)
   Genes: WP_083009381.1 or WP_083012719.1

23. D-alanine transaminase
   D-Alanine + Pyridoxal 5'-phosphate → Pyridoxamine 5'-phosphate + Pyruvate  (cytosol)

24. Pyridoxamine 5'-phosphate oxidase, EC 1.4.3.5
   H2O + O2 + Pyridoxamine 5'-phosphate → Hydrogen peroxide + Ammonium + Pyridoxal 5'-phosphate  (cytosol)
   Genes: WP_083012719.1

25. Pyridoxal 5-phosphate phosphatase, EC 3.1.3.74
   H2O + Pyridoxal 5'-phosphate → Phosphate + Pyridoxal  (cytosol)
   Genes: WP_083012564.1

26. Pyridoxal kinase, EC 2.7.1.35
   ATP + Pyridoxal → ADP + H+ + Pyridoxal 5'-phosphate  (cytosol)

27. Pyridoxine 5-phosphate phosphatase, EC 3.1.3.74
   H2O + Pyridoxine 5'-phosphate → Phosphate + Pyridoxine  (cytosol)
   Genes: WP_083012564.1

28. Thiazole phosphate synthesis
   ATP + L-Cysteine + 1-deoxy-D-xylulose 5-phosphate + L-Tyrosine → 4-Methyl-5-(2-phosphoethyl)-thiazole + L-Alanine + AMP + CO2 + H+ + H2O + Diphosphate + 4-Hydroxy-benzyl alcohol  (cytosol)
   Genes: WP_083011598.1 or WP_083011600.1

29. Thiamine-phosphate diphosphorylase, EC 2.5.1.3
   2-Methyl-4-amino-5-hydroxymethylpyrimidine diphosphate + 4-Methyl-5-(2-phosphoethyl)-thiazole + H+ → Diphosphate + Thiamin monophosphate  (cytosol)
   Genes: WP_083011601.1

30. Thiamine-phosphate kinase, EC 2.7.4.16
   ATP + Thiamin monophosphate → ADP + Thiamine diphosphate  (cytosol)
   Genes: WP_083010537.1

31. 2-oxoglutarate decarboxylase, EC 4.1.1.71
   2-Oxoglutarate + H+ + Thiamine diphosphate → CO2 + Succinate semialdehyde-thiamin diphosphate anion  (cytosol)
   Genes: WP_083011898.1

32. 2-succinyl-6-hydroxy-2,4-cyclohexadiene 1-carboxylate synthase
   Isochorismate + Succinate semialdehyde-thiamin diphosphate anion → 2-Succinyl-6-hydroxy-2,4-cyclohexadiene-1-carboxylate + Pyruvate + Thiamine diphosphate  (cytosol)
   Genes: WP_083011898.1

33. O-succinylbenzoate-CoA synthase, EC 4.2.1.113
   2-Succinyl-6-hydroxy-2,4-cyclohexadiene-1-carboxylate → H2O + O-Succinylbenzoate  (cytosol)
   Genes: WP_071512113.1 or WP_083012489.1

34. O-succinylbenzoate-CoA ligase, EC 6.2.1.26
   ATP + CoA + O-Succinylbenzoate → AMP + Diphosphate + O-Succinylbenzoyl-CoA  (cytosol)
   Genes: WP_071512569.1 or WP_083011883.1

35. Naphthoate synthase, EC 4.1.3.36
   O-Succinylbenzoyl-CoA → CoA + 1,4-Dihydroxy-2-naphthoate  (cytosol)
   Genes: WP_083009716.1 or WP_083009727.1 or WP_083011888.1

36. Thiamin pyrophosphatase, EC 3.6.1.15
   H2O + Thiamine diphosphate → H+ + Phosphate + Thiamin monophosphate  (cytosol)
   Genes: WP_071509610.1

37. Gamma-glutamylcysteine synthetase, EC 6.3.2.2
   ATP + L-Cysteine + L-Glutamate → ADP + Gamma-L-Glutamyl-L-cysteine + H+ + Phosphate  (cytosol)
   Genes: WP_071512975.1

38. Glutathione synthetase, EC 6.3.2.3
   ATP + Gamma-L-Glutamyl-L-cysteine + Glycine → ADP + Reduced glutathione + H+ + Phosphate  (cytosol)

39. Glutathione oxidoreductase, EC 1.8.1.7
   Oxidized glutathione + H+ + NADPH ⇌ 2 Reduced glutathione + NADP+  (cytosol)
   Genes: WP_071509913.1 or WP_071510231.1

40. Glutamyl-tRNA synthetase, EC 6.1.1.24
   ATP + L-Glutamate + TRNA (Glu) → AMP + L-Glutamyl-tRNA(Glu) + Diphosphate  (cytosol)

41. Glutamyl-tRNA reductase, EC 1.2.1.70
   L-Glutamyl-tRNA(Glu) + H+ + NADPH → L-Glutamate 1-semialdehyde + NADP+ + TRNA (Glu)  (cytosol)
   Genes: WP_071511203.1

42. Glutamate-1-semialdehyde aminotransferase, EC 5.4.3.8
   L-Glutamate 1-semialdehyde ⇌ 5-Amino-4-oxopentanoate  (cytosol)
   Genes: WP_083009831.1

43. Porphobilinogen synthase, EC 4.2.1.24
   2 5-Amino-4-oxopentanoate → H+ + 2 H2O + Porphobilinogen  (cytosol)
   Genes: WP_083009835.1

44. Hydroxymethylbilane synthase, EC 4.3.1.8
   H2O + 4 Porphobilinogen → Hydroxymethylbilane + 4 Ammonium  (cytosol)
   Genes: WP_071511204.1

45. Uroporphyrinogen-III synthase, EC 4.2.1.75
   Hydroxymethylbilane → H2O + Uroporphyrinogen III  (cytosol)
   Genes: WP_071511205.1

46. Uroporphyrinogen methyltransferase, EC 2.1.1.107
   2 S-Adenosyl-L-methionine + Uroporphyrinogen III → 2 S-Adenosyl-L-homocysteine + Dihydrosirohydrochlorin + H+  (cytosol)
   Genes: WP_083010009.1

47. Sirohydrochlorin dehydrogenase (NAD), EC 1.3.1.76
   Dihydrosirohydrochlorin + NAD+ → H+ + NADH + Sirohydrochlorin  (cytosol)
   Genes: WP_083010009.1

48. Sirohydrochlorin ferrochelatase, EC 4.99.1.4
   Fe2+ + Sirohydrochlorin → 3 H+ + Siroheme  (cytosol)
   Genes: WP_083010009.1

49. SHCHD3
   Dihydrosirohydrochlorin + NAD+ → H+ + NADH + Sirohydrochlorin 2  (cytosol)
   Genes: WP_083010009.1

50. Uroporphyrinogen decarboxylase (uroporphyrinogen III), EC 4.1.1.37
   4 H+ + Uroporphyrinogen III → 4 CO2 + Coproporphyrinogen III  (cytosol)
   Genes: WP_071510853.1

51. Coproporphyrinogen oxidase (O2 required), EC 1.3.3.3
   Coproporphyrinogen III + 2 H+ + O2 → 2 CO2 + 2 H2O + Protoporphyrinogen IX  (cytosol)
   Genes: WP_071509365.1

52. Protoporphyrinogen oxidase (aerobic), EC 1.3.3.4
   1.5 O2 + Protoporphyrinogen IX → 3 H2O + Protoporphyrin  (cytosol)
   Genes: WP_071510854.1

53. Ferrochelatase, EC 4.99.1.1
   Fe2+ + Protoporphyrin → 2 H+ + Protoheme  (cytosol)
   Genes: WP_083010889.1

54. O-Phospho-4-hydroxy-L-threonine:2-oxoglutarate aminotransferase, EC 2.6.1.52
   L-Glutamate + 2-Oxo-3-hydroxy-4-phosphobutanoate ⇌ 2-Oxoglutarate + O-Phospho-4-hydroxy-L-threonine  (cytosol)
   Genes: WP_083012712.1

55. 4-Hydroxy-L-threonine synthase, EC 4.2.3.1
   H2O + O-Phospho-4-hydroxy-L-threonine → 4-Hydroxy-L-threonine + Phosphate  (cytosol)
   Genes: WP_083011188.1

56. 4-Hydroxy-L-threonine kinase, EC 2.7.1
   4-Hydroxy-L-threonine + ATP → ADP + H+ + O-Phospho-4-hydroxy-L-threonine  (cytosol)

57. Aspartate 1-decarboxylase, EC 4.1.1.15
   L-Aspartate + H+ → Beta-Alanine + CO2  (cytosol)
   Genes: WP_071513219.1

58. Pantothenate synthase, EC 6.3.2.1
   Beta-Alanine + ATP + (R)-Pantoate → AMP + H+ + (R)-Pantothenate + Diphosphate  (cytosol)
   Genes: WP_083010179.1

59. Pantothenate kinase, EC 2.7.1.33
   ATP + (R)-Pantothenate → D-4'-Phosphopantothenate + ADP + H+  (cytosol)
   Genes: WP_071509824.1 or WP_083010180.1

60. Phosphopantothenate-cysteine ligase, EC 6.3.2.5
   D-4'-Phosphopantothenate + CTP + L-Cysteine → N-((R)-4-Phosphopantothenoyl)-L-cysteine + CMP + H+ + Diphosphate  (cytosol)
   Genes: WP_083010908.1

61. Phosphopantothenoylcysteine decarboxylase, EC 4.1.1.36
   N-((R)-4-Phosphopantothenoyl)-L-cysteine + H+ → CO2 + Pantetheine 4'-phosphate  (cytosol)
   Genes: WP_083010908.1

62. Pantetheine-phosphate adenylyltransferase, EC 2.7.7.3
   ATP + H+ + Pantetheine 4'-phosphate → Dephospho-CoA + Diphosphate  (cytosol)
   Genes: WP_071513234.1

63. Dephospho-CoA kinase, EC 2.7.1.24
   ATP + Dephospho-CoA → ADP + CoA + H+  (cytosol)
   Genes: WP_083011211.1

64. L-aspartate oxidase, EC 1.5.99
   L-Aspartate + Fumarate → H+ + Iminoaspartate + Succinate  (cytosol)
   Genes: WP_083011230.1

65. Quinolinate synthase, EC 2.5.1.72
   Dihydroxyacetone phosphate + Iminoaspartate → 2 H2O + Phosphate + Quinolinate  (cytosol)
   Genes: WP_083011231.1

66. Nicotinate-nucleotide diphosphorylase (carboxylating), EC 2.4.2.19
   2 H+ + 5-Phospho-alpha-D-ribose 1-diphosphate + Quinolinate → CO2 + Nicotinate D-ribonucleotide + Diphosphate  (cytosol)
   Genes: WP_083011255.1

67. Biotin synthase (ala-L producing)
   L-Cysteine + Dethiobiotin → L-Alanine + Biotin + 2 H+  (cytosol)
   Genes: WP_071509512.1

68. Biotin synthase, EC 2.8.1.6
   Dethiobiotin + 2 Sulfur ⇌ Biotin + Hydrogen sulfide  (cytosol)
   Genes: WP_071509512.1 or WP_083009885.1

69. Cobinamide adenyltransferase, EC 2.5.1.17
   ATP + Cobinamide + H+ ⇌ Adenosyl cobinamide + Inorganic triphosphate  (cytosol)
   Genes: WP_083010008.1

70. Cob(I)alamin adenosyltransferase, EC 2.5.1.17
   ATP + Cob(I)alamin + H+ ⇌ Adenosylcobalamin + Inorganic triphosphate  (cytosol)
   Genes: WP_083010008.1

71. Cobinamide adenyltransferase
   ATP + Cobinamide + H2O → Adenosyl cobinamide + Phosphate + Diphosphate  (cytosol)

72. Cob(I)alamin adenosyltransferase, EC 2.5.1.17
   ATP + Cob(I)alamin + H2O → Adenosylcobalamin + Phosphate + Diphosphate  (cytosol)

73. Cyclic pyranopterin monophosphate synthase, EC 4.1.99.18
   GTP + H2O → Cyclic pyranopterin monophosphate + Diphosphate  (cytosol)
   Genes: WP_071508963.1 and WP_071509153.1

74. Molybdopterin synthase
   Cyclic pyranopterin monophosphate + Cu2+ + 2 MoaD Protein with thiocarboxylate → 5 H+ + 2 MoaD Protein with carboxylate + Molybdopterin  (cytosol)

75. Molybdopterin synthase sulfurylase
   ATP + H+ + MoaD Protein with carboxylate → MoaD Protein with bound AMP + Diphosphate  (cytosol)
   Genes: WP_083010267.1

76. MoaD sulfuration (nadh, assumed)
   IscS with bound sulfur + MoaD Protein with bound AMP + NADH → AMP + IscS sulfur acceptor protein + MoaD Protein with thiocarboxylate + NAD+  (cytosol)

77. ISC Cysteine desulfuration
   L-Cysteine + IscS sulfur acceptor protein → L-Alanine + IscS with bound sulfur  (cytosol)
   Genes: WP_083010560.1

78. Molybdopterin adenylyltransferase, EC 2.7.7.75
   ATP + H+ + Molybdopterin → Adenylated molybdopterin + Diphosphate  (cytosol)
   Genes: WP_083011987.1

79. Bis-molybdenum cofactor synthase
   Molybdenum cofactor + Adenylated molybdopterin → AMP + Bis-molybdenum cofactor + Cu2+  (cytosol)
   Genes: WP_083011449.1 or WP_083011572.1

80. Bis-molybdopterin guanine dinucleotide synthase (single GDP)
   Bis-molybdenum cofactor + GTP + H+ → Bis-molybdopterin mono-guanine dinucleotide + Diphosphate  (cytosol)
   Genes: WP_083010527.1

81. Bis-molybdopterin guanine dinucleotide synthase
   Bis-molybdopterin mono-guanine dinucleotide + GTP + H+ → Bis-molybdopterin guanine dinucleotide + Diphosphate  (cytosol)
   Genes: WP_083010527.1

82. Molybdenum cofactor synthase
   2 H+ + Molybdate + Adenylated molybdopterin → AMP + Cu2+ + H2O + Molybdenum cofactor  (cytosol)
   Genes: WP_083011449.1 or WP_083011572.1

83. 3,4-Dihydroxy-2-butanone-4-phosphate synthase, EC 4.1.99.12
   D-Ribulose 5-phosphate → 3,4-dihydroxy-2-butanone 4-phosphate + Formate + H+  (cytosol)

84. Riboflavin synthase, EC 2.5.1.78
   4-(1-D-Ribitylamino)-5-aminouracil + 3,4-dihydroxy-2-butanone 4-phosphate → 6,7-Dimethyl-8-(1-D-ribityl)lumazine + 2 H2O + Phosphate  (cytosol)
   Genes: WP_071512885.1 and WP_071512887.1

85. Riboflavin synthase, EC 2.5.1.9
   2 6,7-Dimethyl-8-(1-D-ribityl)lumazine → 4-(1-D-Ribitylamino)-5-aminouracil + Riboflavin  (cytosol)
   Genes: WP_071512885.1 and WP_071512887.1

86. Riboflavin kinase, EC 2.7.1.26
   ATP + Riboflavin → ADP + FMN + H+  (cytosol)
   Genes: WP_071510209.1

87. FMN adenylyltransferase, EC 2.7.7.2
   ATP + FMN + H+ → FAD + Diphosphate  (cytosol)
   Genes: WP_071510209.1

88. FMN reductase, EC 1.5.1.42
   FMN + H+ + NADH → Reduced FMN + NAD+  (cytosol)
   Genes: WP_083012624.1

89. Erythrose 4-phosphate dehydrogenase, EC 1.2.1.72
   D-Erythrose 4-phosphate + H2O + NAD+ ⇌ 4-Phospho-D-erythronate + 2 H+ + NADH  (cytosol)
   Genes: WP_071512509.1

90. Erythronate 4-phosphate (4per) dehydrogenase, EC 1.1.1.290
   4-Phospho-D-erythronate + NAD+ ⇌ H+ + NADH + 2-Oxo-3-hydroxy-4-phosphobutanoate  (cytosol)
   Genes: WP_083010096.1

91. FAD reductase, EC 1.5.1.45
   FAD + H+ + NADH → FADH2 + NAD+  (cytosol)
   Genes: WP_071510456.1

92. GDP diphosphokinase, EC 2.7.6.5
   ATP + GDP → AMP + H+ + Guanosine 3',5'-bis(diphosphate)  (cytosol)

93. Guanosine-3',5'-bis(diphosphate) 3'-diphosphatase, EC 3.1.7.2
   H2O + Guanosine 3',5'-bis(diphosphate) → GDP + Diphosphate  (cytosol)
   Genes: WP_083011539.1

94. GTP cyclohydrolase I, EC 3.5.4.16
   GTP + H2O → 2-Amino-4-hydroxy-6-(erythro-1,2,3-trihydroxypropyl)dihydropteridine triphosphate + Formate + H+  (cytosol)
   Genes: WP_083010175.1

95. Dihydroneopterin triphosphate pyrophosphatase, EC 3.6.1.67
   2-Amino-4-hydroxy-6-(erythro-1,2,3-trihydroxypropyl)dihydropteridine triphosphate + H2O → Dihydroneopterin monophosphate + H+ + Diphosphate  (cytosol)
   Genes: WP_083010254.1 or WP_083010771.1

96. Dihydroneopterin monophosphate dephosphorylase, EC 3.6.1.-
   Dihydroneopterin monophosphate + H2O → Dihydroneopterin + Phosphate  (cytosol)
   Genes: WP_083008881.1 or WP_083010254.1 or WP_083012971.1

97. Dihydroneopterin aldolase reversible, EC 4.1.2.25
   Dihydroneopterin ⇌ 6-hydroxymethyl dihydropterin + Glycolaldehyde  (cytosol)
   Genes: WP_071513057.1

98. 6-hydroxymethyl-dihydropterin pyrophosphokinase, EC 2.7.6.3
   6-hydroxymethyl dihydropterin + ATP → 6-hydroxymethyl-dihydropterin pyrophosphate + AMP + H+  (cytosol)

99. GTP cyclohydrolase II (25drapp), EC 3.5.4.25
   GTP + 3 H2O → 2,5-Diamino-6-(ribosylamino)-4-(3H)-pyrimidinone 5'-phosphate + Formate + 2 H+ + Diphosphate  (cytosol)

100. Diaminohydroxyphosphoribosylaminopryrimidine deaminase (25drapp), EC 3.5.4.26
   2,5-Diamino-6-(ribosylamino)-4-(3H)-pyrimidinone 5'-phosphate + H+ + H2O → 5-Amino-6-(5'-phosphoribosylamino)uracil + Ammonium  (cytosol)
   Genes: WP_071512882.1

101. 5-amino-6-(5-phosphoribosylamino)uracil reductase, EC 1.1.1.193
   5-Amino-6-(5'-phosphoribosylamino)uracil + H+ + NADPH → 5-Amino-6-(5'-phosphoribitylamino)uracil + NADP+  (cytosol)
   Genes: WP_071510859.1

102. Pyrimidine phosphatase, EC 3.1.3.-
   5-Amino-6-(5'-phosphoribitylamino)uracil + H2O → 4-(1-D-Ribitylamino)-5-aminouracil + Phosphate  (cytosol)

103. GTP diphosphokinase, EC 2.7.6.5
   ATP + GTP → AMP + Guanosine 3'-diphosphate 5'-triphosphate + H+  (cytosol)
   Genes: WP_071511516.1

104. Guanosine 3'-diphosphate 5'-triphosphate 3'-diphosphatase, EC 3.1.7.2
   Guanosine 3'-diphosphate 5'-triphosphate + H2O → GTP + Diphosphate  (cytosol)
   Genes: WP_083011539.1

105. Hydroxymethylpyrimidine kinase (ATP), EC 2.7.1.49
   4-Amino-5-hydroxymethyl-2-methylpyrimidine + ATP → 4-Amino-2-methyl-5-phosphomethylpyrimidine + ADP + H+  (cytosol)
   Genes: WP_083011590.1

106. Phosphomethylpyrimidine kinase, EC 2.7.4.7
   4-Amino-2-methyl-5-phosphomethylpyrimidine + ATP → 2-Methyl-4-amino-5-hydroxymethylpyrimidine diphosphate + ADP  (cytosol)
   Genes: WP_083011590.1

107. 2-Methyl-4-amino-5-hydroxymethylpyrimidine diphosphatase
   2-Methyl-4-amino-5-hydroxymethylpyrimidine diphosphate + H2O → 4-Amino-2-methyl-5-phosphomethylpyrimidine + H+ + Phosphate  (cytosol)
   Genes: WP_071509610.1

108. Isochorismate synthase, EC 5.4.4.2
   Chorismate ⇌ Isochorismate  (cytosol)
   Genes: WP_083010350.1

109. 3-methyl-2-oxobutanoate hydroxymethyltransferase, EC 2.1.2.11
   3-Methyl-2-oxobutanoate + H2O + 5,10-Methylenetetrahydrofolate → 2-Dehydropantoate + 5,6,7,8-Tetrahydrofolate  (cytosol)
   Genes: WP_071511803.1

110. 2-dehydropantoate 2-reductase, EC 1.1.1.169
   2-Dehydropantoate + H+ + NADPH → NADP+ + (R)-Pantoate  (cytosol)
   Genes: WP_083009770.1 or WP_083011391.1

111. NAD diphosphatase, EC 3.6.1.9
   H2O + NAD+ → AMP + 2 H+ + NMN  (cytosol)
   Genes: WP_071512476.1 or WP_083010556.1

112. NMN nucleosidase, EC 3.2.2.14
   H2O + NMN → H+ + Nicotinamide + Alpha-D-Ribose 5-phosphate  (cytosol)

113. Nicotinamidase, EC 3.5.1.19
   H2O + Nicotinamide → Nicotinate + Ammonium  (cytosol)
   Genes: WP_083010944.1 or WP_083012782.1 or WP_083012932.1

114. Nicotinic acid mononucleotide pyrophosphorylase, EC 6.3.4.21
   ATP + H2O + Nicotinate + 5-Phospho-alpha-D-ribose 1-diphosphate → ADP + Nicotinate D-ribonucleotide + Phosphate + Diphosphate  (cytosol)
   Genes: WP_083010917.1

115. NAD kinase, EC 2.7.1.23
   ATP + NAD+ → ADP + H+ + NADP+  (cytosol)
   Genes: WP_083009779.1

116. Ribosylnicotinamide kinase, EC 2.7.1.22
   ATP + N Ribosylnicotinamide C11H15N2O5 → ADP + H+ + NMN  (cytosol)
   Genes: WP_071513309.1